stachyose biosynthesis

Organism: Linum usitatissimum
Source: FlaxCyc enzyme list, placed on PMN pathways by enzyme name (computationally predicted pathway/genome database)

Reaction steps:
1. UDP-α-D-galactose + myo-inositol => H+ + galactinol + UDP (EC 2.4.1.123; 2.4.1.123-RXN)
   no enzyme is linked to this step in the database
2. galactinol + sucrose => myo-inositol + raffinose (EC 2.4.1.82; 2.4.1.82-RXN)
   enzyme: raffinose synthase, encoded by LUS10022240.G, LUS10022241.G, LUS10008771.G, LUS10041370.G, LUS10007537.G, LUS10017516.G, LUS10027679.G, LUS10039945.G, LUS10039946.G
3. galactinol + raffinose => myo-inositol + stachyose (EC 2.4.1.67; 2.4.1.67-RXN)
   no enzyme is linked to this step in the database

Genes (9): LUS10022240.G, LUS10022241.G, LUS10008771.G, LUS10041370.G, LUS10007537.G, LUS10017516.G, LUS10027679.G, LUS10039945.G, LUS10039946.G

Identifier: PWY-5337
Synonyms: raffinose biosynthesis
Pathway class: Oligosaccharide Biosynthesis
Evidence in the reference record: experimental
References: PMID 10334866, 11115877, 11846875, 15474032

Summary (from the reference record of this pathway):
General Information: Stachyose and raffinose are two members of the so-called 'raffinose series' of sucrosyl oligosaccharides (also known as raffinose family oligosaccharides, RFOs). Sucrosyl oligosaccharides represent a large portion of primary oligosaccharides in plants (defined as oligosaccharides synthesized by the action of a glycosyl transferase that mediates the transfer of a glycopyranosyl residue to either the glucopyranosyl or fructofuranosyl moiety of sucrose. They are differentiated from secondary oligosaccharides which are generated by the hydrolysis of higher oligosaccharides, polysaccharides or heterosides. For review, see ). Members of the raffinose series occur at least in traces in each plant family; it is one of the most widespread sucrosyl oligosaccharide series in flowering plants and might even be ubiquitous (see for review). This series comprises raffinose, stachyose, verbascose,ajugose (see also ajugose biosynthesis I (galactinol-dependent)) as well as several other compounds with a higher degree of polymerization (DP; the highest is a nonasaccharide; none of these higher-DP oligosaccharides in the series have not yet been named). The sugars of this series consist of α1,6-linked chains of D-galactose attached to the 6-glucosyl position of sucrose. They are synthesized in leaves, roots and tubers. Raffinose is usually found in all parts of the plants including seeds, unless another sucrosyl oligosaccharide series prevails. Stachyose is often the main oligosaccharide in storage organs although variations occur between species. Functionally, these soluble carbohydrates are used for carbon transport and storage by the plant, although they have also been reported as possibly acting as protective agents during maturation of drying seeds and during cold stress [PMID 12223781, 11115899]. Sugars of this series have long been considered as undesirable non-digestible factors that promote flatulence. Recently, however, it has been suggested that they might have beneficial effects on the gut microflora. Moreover, they have been suggested for non-food applications (organ preservation) [PMID 11308150]. Enzymes of the pathway: The first step of the biosynthesis starts with the formation of the unusual galactosyl donor galactinol. The enzyme allowing the formation of this compound is galactinol synthase, which catalyzes the transfer of a galactosyl residue from UDP-galactose onto myo-inositol [UDP-galactose:myo-inositol (1-α-D) galactosyltransferase]. Several enzymes with this activity have been characterized and purified. The only known function of galactinol is in the biosynthesis of RFOs; it has therefore been postulated that galactinol synthase might be the committed and regulatory step for the synthesis of these compounds. The following step consists in the transfer of galactosyl units from galactinol to sucrose to form raffinose, the first RFO of the series. The enzyme catalyzing this reaction is known as raffinose synthase (galactinol:sucrose 6-galactosyltransferase). Stachyose is formed by the additional incorporation of a galactosyl unit to raffinose by a stachyose synthase (galactinol:raffinose 6-galactosyltransferase).
